Anaplerotic Reactions in Oscillochloris trichoides DG 6
Subsystem of EMBL GEMs Oscillochloris trichoides DG 6, a genome-scale metabolic model of Oscillochloris trichoides DG 6. It holds 7 reactions and 8 genes.
The model file names no subsystems; reactions are grouped by the subsystem or pathway that their identifiers have in BiGG, VMH, KEGG or MetaCyc, so a group may be only a fragment of its pathway.

1. Isocitrate lyase, EC 4.1.3.1
   Isocitrate -> Glyoxylate + Succinate  (cytosol)
   Genes: WP_044200405.1

2. Malic enzyme (NAD), EC 1.1.1.39
   L-Malate + NAD+ -> CO2 + NADH + Pyruvate  (cytosol)
   Genes: WP_006561770.1

3. Malic enzyme (NADP), EC 1.1.1.40
   L-Malate + NADP+ -> CO2 + NADPH + Pyruvate  (cytosol)
   Genes: WP_044201004.1

4. Inorganic diphosphatase, EC 3.6.1.1
   H2O + Diphosphate -> H+ + 2 Phosphate  (cytosol)
   Genes: WP_006560644.1 or WP_006560934.1 or WP_006561702.1

5. Inorganic triphosphatase, EC 3.6.1.25
   H2O + Inorganic triphosphate -> H+ + Phosphate + Diphosphate  (cytosol)
   Genes: WP_006560644.1 or WP_006560934.1

6. Phosphoenolpyruvate carboxylase, EC 4.1.1.31
   CO2 + H2O + Phosphoenolpyruvate -> H+ + Oxaloacetate + Phosphate  (cytosol)
   Genes: WP_006562306.1

7. Phosphoenolpyruvate carboxykinase, EC 4.1.1.49
   ATP + Oxaloacetate -> ADP + CO2 + Phosphoenolpyruvate  (cytosol)
   Genes: WP_006560901.1